A KEGG organism pathway
Organism: Sulfurimonas autotrophica (Prokaryotes > Bacteria > Campylobacterota > Sulfurimonas)
The steps and any description are KEGG's general ones. This genome's genes are matched to them by orthology.

Reaction sequence 1:
1) L-Serine => O-Acetyl-L-serine. L-Serine + Acetyl-CoA <=> O-Acetyl-L-serine + CoA (R00586, EC 2.3.1.30). Catalysed by serine O-acetyltransferase: Saut_1096.
2) O-Acetyl-L-serine + Hydrogen sulfide => L-Cysteine. O-Acetyl-L-serine + Hydrogen sulfide <=> L-Cysteine + Acetate (R00897, EC 2.5.1.47). Catalysed by cysteine synthase: Saut_1775.

Further reactions:
  Sulfate <=> Adenylyl sulfate. ATP + Sulfate <=> Diphosphate + Adenylyl sulfate (R00529, EC 2.7.7.4). Catalysed by sulfate adenylyltransferase subunit 1: Saut_0262; sulfate adenylyltransferase subunit 2: Saut_0261; sulfate adenylyltransferase: Saut_1527.
  Adenylyl sulfate => 3'-Phosphoadenylyl sulfate. ATP + Adenylyl sulfate <=> ADP + 3'-Phosphoadenylyl sulfate (R00509, EC 2.7.1.25). Catalysed by adenylylsulfate kinase: Saut_0263, Saut_0264.
  Thiosulfate => Sulfate. Thiosulfate + 5 H2O + 8 Ferricytochrome c <=> 2 Sulfate + 8 Ferrocytochrome c + 10 H+ (R10151). Catalysed by L-cysteine S-thiosulfotransferase: Saut_0994; L-cysteine S-thiosulfotransferase: Saut_0991; S-sulfosulfanyl-L-cysteine sulfohydrolase: Saut_0995; sulfane dehydrogenase subunit SoxC: Saut_2096; sulfur-oxidizing protein SoxY: Saut_2098, Saut_0992; sulfur-oxidizing protein SoxZ: Saut_0993, Saut_2099; S-disulfanyl-L-cysteine oxidoreductase SoxD: Saut_2097.
  3'-Phosphoadenylyl sulfate => Adenylyl sulfate. 3'-Phosphoadenylyl sulfate + H2O <=> Adenylyl sulfate + Orthophosphate (R00508, EC 3.1.3.7). Catalysed by 3'(2'), 5'-bisphosphate nucleotidase: Saut_0265, Saut_0853.
  Hydrogen sulfide => Polysulfide. n Hydrogen sulfide + n Quinone <=> Polysulfide + n Hydroquinone (R10152, EC 1.8.5.4). Catalysed by sulfide:quinone oxidoreductase: Saut_1356, Saut_1543, Saut_0503, Saut_0114.
  Thiosulfate <=> Hydrogen sulfide + Sulfite. Thiosulfate + Menaquinol <=> Sulfite + Hydrogen sulfide + Menaquinone (R10149, EC 1.8.5.5). Catalysed by thiosulfate reductase / polysulfide reductase chain A: Saut_0756, Saut_0759.
  L-Homoserine => O-Succinyl-L-homoserine. Succinyl-CoA + L-Homoserine <=> CoA + O-Succinyl-L-homoserine (R01777, EC 2.3.1.46). Catalysed by homoserine O-acetyltransferase/O-succinyltransferase: Saut_0857.

This pathway is Sulfur metabolism - Sulfurimonas autotrophica.
KEGG pathway sua00920
Class: Metabolism > Energy metabolism

Sulfur is an essential element for life and the metabolism of organic sulfur compounds plays an important role in the global sulfur cycle. Sulfur occurs in various oxidation states ranging from +6 in sulfate to -2 in sulfide (H2S). Sulfate reduction can occur in both an energy consuming assimilatory pathway and an energy producing dissimilatory pathway. The assimilatory pathway, which is found in a wide range of organisms, produces reduced sulfur compounds for the biosynthesis of S-containing amino acids and does not lead to direct excretion of sulfide. In the dissimilatory pathway, which is restricted to obligatory anaerobic bacterial and archaeal lineages, sulfate (or sulfur) is the terminal electron acceptor of the respiratory chain producing large quantities of inorganic sulfide. Both pathways start from the activation of sulfate by reaction with ATP to form adenylyl sulfate (APS). In the assimilatory pathway APS is converted to 3'-phosphoadenylyl sulfate (PAPS) and then reduced to sulfite, and sulfite is further reduced to sulfide by the assimilatory sulfite reductase. In the dissimilatory pathway APS is directly reduced to sulfite, and sulfite is further reduced to sulfide by the dissimilatory sulfite reductase. The capacity for oxidation of sulfur is quite widespread among bacteria and archaea, comprising phototrophs and chemolithoautotrophs. The SOX (sulfur-oxidation) system is a well-known sulfur oxidation pathway and is found in both photosynthetic and non-photosynthetic sulfur-oxidizing bacteria. Green sulfur bacteria and purple sulfur bacteria carry out anoxygenic photosynthesis with reduced sulfur compounds such as sulfide and elemental sulfur, as well as thiosulfate (in some species with the SOX system), as the electron donor for photoautotrophic growth. In some chemolithoautotrophic sulfur oxidizers (such as Thiobacillus denitrificans), it has been suggested that dissimilatory sulfur reduction enzymes operate in the reverse direction, forming a sulfur oxidation pathway from sulfite to APS and then to sulfate.

Modules complete in this genome:
  Cysteine biosynthesis, serine => cysteine (M00021)
  Sulfur oxidation, SOX system, thiosulfate => sulfate (M00595)
